1,6-anhydro-N-acetylmuramate degradation in Acaryochloris thomasi RCC1774

Class: Amino-sugar metabolism. Proteins placed by automatic annotation (unreviewed entries).

Member: anhydro-N-acetylmuramic acid kinase (EC 2.7.1.170). Genes: anmK_1 (C1752_04378, A0A2W1JDM8)
  1,6-anhydro-N-acetyl-beta-muramate + ATP + H2O = N-acetyl-D-muramate 6-phosphate + ADP + H(+) [RHEA:24952]
